# PPBP
Organism: Canis lupus familiaris

Receptors in cell-cell communication lists:
CXCR2 (C-X-C chemokine receptor type 2): listed by ConnectomeDB2025; inferred from the human pair; PMID 8137938, 8195702